Regulon: Vang04g00010 targets
Species: Vigna angularis
Database: PlantRegMap
Method: promoter scan with the factor's binding motif, no further support

Genes with the motif in their promoter (185):
Vang0004ss00140, Vang0615s00010, Vang0175s00010, Vang02g13660, Vang0189s00120, Vang02g00730, Vang08g05540, Vang04g09620, Vang0164s00380, Vang0103s00060, Vang02g15030, Vang10g02490, Vang05g04460, Vang1092s00010, Vang06g02040, Vang0064ss00750, Vang03g01570, Vang08g06620, Vang0022ss02070, Vang09g00950, Vang01g16190, Vang0326s00030, Vang10g04280, Vang01g10750, Vang0531s00050,
Vang05g04640, Vang11g18850, Vang07g05990, Vang02g03530, Vang06g18150, Vang0005s01170, Vang09g00230, Vang0145s00380, Vang0109s00530, Vang09g07770, Vang01g01830, Vang0216s00430, Vang0217s00150, Vang01g15920, Vang07g04040, Vang03g14490, Vang0291s00170, Vang0922s00050, Vang0533s00050, Vang09g06020, Vang0300s00260, Vang11g18940, Vang05g07180, Vang0064ss00610, Vang08g05250,
Vang0483s00120, Vang09g07730, Vang07g05830, Vang01g04660, Vang05g09040, Vang03g01820, Vang09g06410, Vang03g10080, Vang01g04600, Vang10g04890, Vang0145s00590, Vang06g02030, Vang0505s00090, Vang01g16970, Vang0021ss02270, Vang01g17920, Vang06g09440, Vang0071ss00270, Vang01g17270, Vang03g17760, Vang01g04310, Vang0041ss00710, Vang0691s00010, Vang11g09100, Vang0033ss01350,
Vang03g12770, Vang05g00770, Vang04g13250, Vang0029ss00570, Vang0748s00010, Vang0022ss04050, Vang04g04480, Vang11g00330, Vang0027ss00650, Vang0172s00280, Vang02g06790, Vang0069ss00750, Vang06g16040, Vang01g14620, Vang07g04870, Vang0021ss01210, Vang03g17460, Vang0340s00140, Vang01g07740, Vang11g10270, Vang02g06140, Vang06g18630, Vang10g01290, Vang11g08350, Vang01g04540,
Vang11g01090, Vang03g17320, Vang0472s00070, Vang04g07000, Vang0176s00400, Vang03g00080, Vang01g10820, Vang0002ss01080, Vang04g04960, Vang03g03160, Vang06g21520, Vang0703s00040, Vang01g07220, Vang10g05220, Vang10g02840, Vang07g07410, Vang09g06170, Vang04g10000, Vang0395s00040, Vang05g08090, Vang0472s00040, Vang04g13720, Vang06g23320, Vang1097s00030, Vang06g15610,
Vang0569s00040, Vang06g23080, Vang05g09110, Vang04g12400, Vang07g04100, Vang06g25250, Vang0057s00370, Vang09g08440, Vang06g07890, Vang08g02100, Vang0026ss00340, Vang0071ss00760, Vang0145s00640, Vang0069ss00740, Vang01g11320, Vang0063ss00180, Vang01g13770, Vang0337s00110, Vang0255s00230, Vang03g09680, Vang11g18040, Vang0217s00160, Vang0238s00260, Vang05g02890, Vang0308s00240,
Vang0016ss00210, Vang0103s00360, Vang03g00490, Vang0982s00040, Vang05g02770, Vang06g03670, Vang1021s00030, Vang0045ss01600, Vang1063s00040, Vang06g15950, Vang06g16020, Vang0834s00020, Vang0002ss01480, Vang0335s00050, Vang01g06280, Vang0490s00060, Vang10g00230, Vang0541s00070, Vang04g15100, Vang11g03550, Vang03g12260, Vang0002ss01540, Vang03g00110, Vang04g03050, Vang09g02890,
Vang01g02010, Vang06g08420, Vang11g08240, Vang09g08200, Vang03g12820, Vang02g07170, Vang0103s00210, Vang04g14590, Vang06g25480, Vang06g13040
